Glycerophospholipid metabolism in Erythrobacter longus

Class: Membrane lipid metabolism. Proteins placed by automatic annotation (unreviewed entries).

Member: glycerol-3-phosphate dehydrogenase [NAD(P)(+)] (EC 1.1.1.94); glycerol-3-phosphate dehydrogenase (NAD(+)) (EC 1.1.1.8). Genes: gpsA (EH31_04920, A0A074N276)
  sn-glycerol 3-phosphate + NAD(+) = dihydroxyacetone phosphate + NADH + H(+) [RHEA:11092]
  sn-glycerol 3-phosphate + NADP(+) = dihydroxyacetone phosphate + NADPH + H(+) [RHEA:11096]
